Pyruvate fermentation to lactate in Paenibacillus glucanolyticus

Class: Fermentation. Proteins placed by automatic annotation (unreviewed entries).

Sub-pathway: (S)-lactate from pyruvate
Step 1 of 1: L-lactate dehydrogenase (EC 1.1.1.27). Genes: ldh (AWU65_23630, A0A163M3E0)
  (S)-lactate + NAD(+) = pyruvate + NADH + H(+) [RHEA:23444]
